# Steroid degradation - Cobetia marina
KEGG pathway cmai00984
Organism: Cobetia marina (Prokaryotes > Bacteria > other Gammaproteobacteria > Cobetia)
Projected from a reference pathway through KEGG orthologs, so not all of it need apply to this organism.
Class: Metabolism > Xenobiotics biodegradation and metabolism

Reactions
Cholesterol => Cholest-4-en-3-one. Cholesterol + Oxygen <=> Cholest-4-en-3-one + Hydrogen peroxide (R01459, EC 1.1.3.6). Catalysed by cholesterol oxidase: BFX80_08355.
3-Hydroxy-9,10-secoandrosta-1,3,5(10)-triene-9,17-dione => 3,4-Dihydroxy-9,10-secoandrosta-1,3,5(10)-triene-9,17-dione. 3-Hydroxy-9,10-secoandrosta-1,3,5(10)-triene-9,17-dione + Reduced FMN + Oxygen <=> 3,4-Dihydroxy-9,10-secoandrosta-1,3,5(10)-triene-9,17-dione + FMN + H2O (R09819, EC 1.14.14.12). Catalysed by 3-hydroxy-9,10-secoandrosta-1,3,5(10)-triene-9,17-dione monooxygenase reductase component: BFX80_11030.
